# Galactose metabolism - Sebaldella termitidis
KEGG pathway str00052
Organism: Sebaldella termitidis (Prokaryotes > Bacteria > Fusobacteriota > Sebaldella)
Derived from the reference map by orthology, which does not show that the pathway is active here.
Class: Metabolism > Carbohydrate metabolism

## Galactose degradation, Leloir pathway, galactose => alpha-D-glucose-1P (module M00632, complete in this genome)
1) D-Galactose <=> alpha-D-Galactose (R10619, EC 5.1.3.3). Catalysed by aldose 1-epimerase: Sterm_0577.
2) alpha-D-Galactose => alpha-D-Galactose 1-phosphate. ATP + alpha-D-Galactose <=> ADP + alpha-D-Galactose 1-phosphate (R01092, EC 2.7.1.6). Catalysed by galactokinase: Sterm_0578.
3) alpha-D-Galactose 1-phosphate + UDP-glucose <=> UDP-alpha-D-galactose + D-Glucose 1-phosphate. UDP-glucose + alpha-D-Galactose 1-phosphate <=> D-Glucose 1-phosphate + UDP-alpha-D-galactose (R00955, EC 2.7.7.12). Catalysed by UDPglucose--hexose-1-phosphate uridylyltransferase: Sterm_0575.
4) UDP-alpha-D-galactose <=> UDP-glucose. UDP-glucose <=> UDP-alpha-D-galactose (R00291, EC 5.1.3.2). Catalysed by UDP-glucose 4-epimerase: Sterm_0576, Sterm_2389.

## Further reactions
- D-Galactonate => 2-Dehydro-3-deoxy-D-galactonate. D-Galactonate <=> 2-Dehydro-3-deoxy-D-galactonate + H2O (R03033, EC 4.2.1.6). Catalysed by galactonate dehydratase: Sterm_0218.
- D-Tagatose <=> D-Tagatose 6-phosphate. ATP + D-Tagatose <=> ADP + D-Tagatose 6-phosphate (R02927, EC 2.7.1.101). Catalysed by tagatose kinase: Sterm_3538.
- D-Tagatose 6-phosphate <=> D-Tagatose 1,6-bisphosphate. D-Tagatose 6-phosphate + ATP <=> D-Tagatose 1,6-bisphosphate + ADP (R03236, EC 2.7.1.11, 2.7.1.144). Catalysed by 6-phosphofructokinase 1: Sterm_1715; tagatose 6-phosphate kinase: Sterm_3382.
- D-Tagatose 1,6-bisphosphate <=> Glycerone phosphate + D-Glyceraldehyde 3-phosphate (R01069, EC 4.1.2.40). Catalysed by tagatose 1,6-diphosphate aldolase: Sterm_3960; tagatose 1,6-diphosphate aldolase GatY/KbaY: Sterm_1967, Sterm_3383.
- D-Tagatose 6-phosphate <=> D-Tagatose 1,6-bisphosphate. CTP + D-Tagatose 6-phosphate <=> CDP + D-Tagatose 1,6-bisphosphate (R03237, EC 2.7.1.11). Catalysed by 6-phosphofructokinase 1: Sterm_1715.
- D-Tagatose 6-phosphate <=> D-Tagatose 1,6-bisphosphate. UTP + D-Tagatose 6-phosphate <=> UDP + D-Tagatose 1,6-bisphosphate (R03238, EC 2.7.1.11). Catalysed by 6-phosphofructokinase 1: Sterm_1715.
- D-Tagatose 6-phosphate <=> D-Tagatose 1,6-bisphosphate. ITP + D-Tagatose 6-phosphate <=> IDP + D-Tagatose 1,6-bisphosphate (R03239, EC 2.7.1.11). Catalysed by 6-phosphofructokinase 1: Sterm_1715.
- Galactitol => Galactitol 1-phosphate. Galactitol + Protein N(pi)-phospho-L-histidine <=> Galactitol 1-phosphate + Protein histidine (R05570, EC 2.7.1.200). Catalysed by galactitol PTS system EIIA component: Sterm_0037, Sterm_0214, Sterm_3159, Sterm_3386, Sterm_3554, Sterm_3717; galactitol PTS system EIIB component: Sterm_0031, Sterm_0033, Sterm_0215, Sterm_1733, Sterm_3158, Sterm_3387, Sterm_3553, Sterm_3722, Sterm_3751; galactitol PTS system EIIC component: Sterm_0036, Sterm_3157, Sterm_3385, Sterm_3552, Sterm_3720, Sterm_3750.
- Galactitol 1-phosphate => D-Tagatose 6-phosphate. Galactitol 1-phosphate + NAD+ <=> D-Tagatose 6-phosphate + NADH + H+ (R05571, EC 1.1.1.251). Catalysed by galactitol-1-phosphate 5-dehydrogenase: Sterm_3384.
- Lactose => alpha-D-Glucose + D-Galactose. Lactose + H2O <=> alpha-D-Glucose + D-Galactose (R01678, EC 3.2.1.23). Catalysed by evolved beta-galactosidase subunit alpha: Sterm_0715.
- alpha-D-Glucose <=> alpha-D-Glucose 6-phosphate. ATP + alpha-D-Glucose <=> ADP + alpha-D-Glucose 6-phosphate (R01786, EC 2.7.1.2). Catalysed by glucokinase: Sterm_1103, Sterm_3072.
- Lactose => Lactose 6'-phosphate. Protein N(pi)-phospho-L-histidine + Lactose <=> Protein histidine + Lactose 6'-phosphate (R04393, EC 2.7.1.207). Catalysed by lactose PTS system EIIA component: Sterm_1616, Sterm_3457; lactose PTS system EIICB component: Sterm_3458.
- Lactose 6'-phosphate => D-Galactose 6-phosphate. Lactose 6'-phosphate + H2O <=> beta-D-Glucose + D-Galactose 6-phosphate (R03256, EC 3.2.1.85). Catalysed by 6-phospho-beta-galactosidase: Sterm_3459.
- D-Galactose 6-phosphate <=> D-Tagatose 6-phosphate (R03240, EC 5.3.1.26). Catalysed by galactose-6-phosphate isomerase: Sterm_2092, Sterm_2093, Sterm_3455, Sterm_3456.
- Sucrose => D-Glucose + D-Fructose. Sucrose + H2O <=> D-Fructose + D-Glucose (R00801, EC 3.2.1.26). Catalysed by beta-fructofuranosidase: Sterm_3658.
- Raffinose => Melibiose. Raffinose + H2O <=> Melibiose + D-Fructose (R02410, EC 3.2.1.26). Catalysed by beta-fructofuranosidase: Sterm_3658.
- Stachyose => D-Gal alpha 1->6D-Gal alpha 1->6D-Glucose. Stachyose + H2O <=> D-Gal alpha 1->6D-Gal alpha 1->6D-Glucose + D-Fructose (R03635, EC 3.2.1.26). Catalysed by beta-fructofuranosidase: Sterm_3658.
- D-Glucose 1-phosphate <=> UDP-glucose. UTP + D-Glucose 1-phosphate <=> Diphosphate + UDP-glucose (R00289, EC 2.7.7.9). Catalysed by UTP--glucose-1-phosphate uridylyltransferase: Sterm_2400.
- D-Glucose 1-phosphate <=> alpha-D-Glucose 6-phosphate (R00959, EC 5.4.2.2). Catalysed by phosphoglucomutase: Sterm_3321.
- N-Acetyl-D-galactosamine => N-Acetyl-D-galactosamine 6-phosphate. N-Acetyl-D-galactosamine + Protein N(pi)-phospho-L-histidine <=> N-Acetyl-D-galactosamine 6-phosphate + Protein histidine (R08366, EC 2.7.1.-). Catalysed by N-acetylgalactosamine PTS system EIIA component: Sterm_3396, Sterm_3429, Sterm_3696; N-acetylgalactosamine PTS system EIIC component: Sterm_3401; N-acetylgalactosamine PTS system EIID component: Sterm_3400.
- D-Galactosamine 6-phosphate => D-Tagatose 6-phosphate. D-Galactosamine 6-phosphate + H2O <=> D-Tagatose 6-phosphate + Ammonia (R08365, EC 3.5.99.-). Catalysed by D-galactosamine 6-phosphate deaminase/isomerase: Sterm_2758.
- D-Galactosamine => D-Galactosamine 6-phosphate. D-Galactosamine + Protein N(pi)-phospho-L-histidine <=> D-Galactosamine 6-phosphate + Protein histidine (R08367, EC 2.7.1.-). Catalysed by N-acetylgalactosamine PTS system EIIA component: Sterm_3396, Sterm_3429, Sterm_3696; galactosamine PTS system EIIB component: Sterm_3399, Sterm_3699; galactosamine PTS system EIIC component: Sterm_3398, Sterm_3698; galactosamine PTS system EIID component: Sterm_3397, Sterm_3697.

## Modules complete in this genome
- Galactose degradation, Leloir pathway, galactose => alpha-D-glucose-1P (M00632)
- UDP-Gal biosynthesis, Gal => UDP-Gal (M00554)
